# Nutrient uptake > nitrogen assimilation > ammonium assimilation > glutamine synthetase activities > cytosolic glutamine synthetase (GLN1)

Organism: Malus domestica
Source: MapMan bin assignment (PLAZA 5.0)

Genes assigned to this bin (5):
- MD09G1270600
- MD16G1001400
- MD13G1006600
- MD17G1268700
- MD14G1238700

Identifier: 25.1.4.1.1
Parent bin: Nutrient uptake > nitrogen assimilation > ammonium assimilation > glutamine synthetase activities
